Butanoate metabolism in Desulfurivibrio alkaliphilus AHT 2
Subsystem of EMBL GEMs Desulfurivibrio alkaliphilus AHT 2, a genome-scale metabolic model of Desulfurivibrio alkaliphilus AHT 2. It holds 3 reactions and 1 gene.
The model file names no subsystems; reactions are grouped by the subsystem or pathway that their identifiers have in BiGG, VMH, KEGG or MetaCyc, so a group may be only a fragment of its pathway.

- NAD+ + R Acetoin -> H+ + NADH + Diacetyl in the cytosol. Acetoin dehydrogenase (EC 1.1.1.303), encoded by WP_013164502.1.
- NADP+ + R Acetoin -> H+ + NADPH + Diacetyl in the cytosol. Acetoin dehydrogenase, encoded by WP_013164502.1.
- CO2 + H2O <-> H+ + Bicarbonate in the cytosol. HCO3 equilibration reaction (EC 4.2.1.1), spontaneous (no gene).